# immunodeficiency 38

Organism: Mus musculus
Source: Rat Genome Database disease ontology annotations
Evidence codes: ISO sequence orthology

A primary immunodeficiency disease characterized by development of severe clinical disease upon infection with weakly virulent mycobacteria and intracranial calcification that has material basis in homozygous or compound heterozygous mutation in the ISG15 gene on chromosome 1p36.33.

Genes annotated directly (1):
- Isg15 (ISG15 ubiquitin-like modifier): ISO from OMIM; ISO from ClinVar PMID:17576681

Identifier: DOID:0111934
Synonyms: autosomal recessive ISG15 deficiency; IMD38; immunodeficiency 38, mycobacteriosis, autosomal recessive; immunodeficiency 38 with basal ganglia calcification; Mendelian susceptibility to mycobacterial diseases due to complete ISG15 deficiency
Parent terms: is a autosomal recessive disease; is a basal ganglia calcification; is a primary immunodeficiency disease; is a Nontuberculous Mycobacterium Infections
